Urate degradation in Pseudomonas nicosulfuronedens

Class: Purine metabolism. Proteins placed by automatic annotation (unreviewed entries).

Sub-pathway: (S)-allantoin from urate
Step 3 of 3: 2-oxo-4-hydroxy-4-carboxy-5-ureidoimidazoline decarboxylase (EC 4.1.1.97). Genes: uraD (FAS41_10070, A0A5R9R7K3)
  5-hydroxy-2-oxo-4-ureido-2,5-dihydro-1H-imidazole-5-carboxylate + H(+) = (S)-allantoin + CO2 [RHEA:26301]
